Organism: Shinella fusca. Proteins placed by automatic annotation (unreviewed entries).

Sub-pathway: D-alanine from L-alanine
Step 1 of 1: alanine racemase (EC 5.1.1.1). Genes: HNQ66_002685 (A0A7W8DVT4), HNQ66_004566 (A0A7W8DWR6)
  L-alanine = D-alanine [RHEA:20249]

Pathway: D-alanine biosynthesis (amino-acid biosynthesis) in Shinella fusca.
